Pentose and glucuronate interconversions - Bibersteinia trehalosi USDA-ARS-USMARC-189
KEGG pathway btrh00040
Organism: Bibersteinia trehalosi USDA-ARS-USMARC-189 (Prokaryotes > Bacteria > other Gammaproteobacteria > Bibersteinia)
The steps and any description are KEGG's general ones. This genome's genes are matched to them by orthology.
Class: Metabolism > Carbohydrate metabolism

[Reactions]
- D-Glucose 1-phosphate => UDP-glucose. UTP + D-Glucose 1-phosphate <=> Diphosphate + UDP-glucose (R00289, EC 2.7.7.9). Catalysed by UTP--glucose-1-phosphate uridylyltransferase: F543_12180.
- 3-Dehydro-L-gulonate <=> (4R,5S)-4,5,6-Trihydroxy-2,3-dioxohexanoate. 3-Dehydro-L-gulonate + NAD+ <=> (4R,5S)-4,5,6-Trihydroxy-2,3-dioxohexanoate + NADH + H+ (R02637, EC 1.1.1.130). Catalysed by 3-dehydro-L-gulonate 2-dehydrogenase: F543_300.
- 3-Dehydro-L-gulonate <=> (4R,5S)-4,5,6-Trihydroxy-2,3-dioxohexanoate. 3-Dehydro-L-gulonate + NADP+ <=> (4R,5S)-4,5,6-Trihydroxy-2,3-dioxohexanoate + NADPH + H+ (R02639, EC 1.1.1.130). Catalysed by 3-dehydro-L-gulonate 2-dehydrogenase: F543_300.
- 3-Dehydro-L-gulonate => 3-Dehydro-L-gulonate 6-phosphate. 3-Dehydro-L-gulonate + ATP <=> 3-Dehydro-L-gulonate 6-phosphate + ADP (R07127, EC 2.7.1.53). Catalysed by L-xylulokinase: F543_250.
- 3-Dehydro-L-gulonate 6-phosphate => L-Xylulose 5-phosphate. 3-Dehydro-L-gulonate 6-phosphate + H+ <=> L-Xylulose 5-phosphate + CO2 (R07125, EC 4.1.1.85). Catalysed by 3-dehydro-L-gulonate-6-phosphate decarboxylase: F543_22140.
- L-Xylulose <=> L-Xylulose 5-phosphate. ATP + L-Xylulose <=> ADP + L-Xylulose 5-phosphate (R01901, EC 2.7.1.53). Catalysed by L-xylulokinase: F543_250.
- D-Ribulose 5-phosphate <=> D-Xylulose 5-phosphate (R01529, EC 5.1.3.1). Catalysed by ribulose-phosphate 3-epimerase: F543_6230.
- L-Ribulose 5-phosphate <=> L-Xylulose 5-phosphate (R03244, EC 5.1.3.22). Catalysed by L-ribulose-5-phosphate 3-epimerase: F543_22190.
- L-Ribulose 5-phosphate <=> D-Xylulose 5-phosphate (R05850, EC 5.1.3.4). Catalysed by L-ribulose-5-phosphate 4-epimerase: F543_22200.
